Mucilaginibacter geliditolerans X5P1
====================================

Carbohydrate-active enzymes of this genome, by CAZy family (locus or protein name [GenBank protein]).
Taxonomy ID: 2723088
Lineage: cellular organisms; Bacteria; Pseudomonadati; FCB group; Bacteroidota/Chlorobiota group; Bacteroidota; Sphingobacteriia; Sphingobacteriales; Sphingobacteriaceae; Mucilaginibacter
Glycoside Hydrolases (GH) in 292 proteins; GlycosylTransferases (GT) in 92 proteins; Polysaccharide Lyases (PL) in 6 proteins; Carbohydrate Esterases (CE) in 15 proteins; Carbohydrate-Binding Modules (CBM) in 32 proteins

GH1
  HDF18_07200 [XPY80921.1]
GH2
  HDF18_21855 (GalB) [XPY78557.1]
  HDF18_02670 [XPY80039.1]
  HDF18_24295 [XPY79026.1]
  HDF18_24870 [XPY79137.1]
  HDF18_02400 [XPY79985.1]
  HDF18_12940 (GalA) [XPY82052.1]
  HDF18_12500 [XPY81968.1]
  HDF18_03650 [XPY80224.1]
  HDF18_26220 [XPY79398.1]
  HDF18_17865 [XPY77782.1]
  HDF18_12505 [XPY81969.1]
  HDF18_21355 [XPY78458.1]
  HDF18_12910 (GalA) [XPY82046.1]
  HDF18_17860 [XPY77781.1]
  HDF18_12935 [XPY82051.1]
  HDF18_13955 [XPY77018.1]
  HDF18_02355 [XPY79976.1]
  HDF18_09615 [XPY81399.1]
  HDF18_13640 [XPY76956.1]
  HDF18_09610 [XPY81398.1]
  HDF18_02520 [XPY80009.1]
  HDF18_13635 (GalB) [XPY76955.1]
  HDF18_25990 [XPY79354.1]
  HDF18_11665 [XPY81803.1]
  HDF18_02300 (GalB) [XPY79965.1]
  HDF18_03275 [XPY80150.1]
  HDF18_05880 [XPY80662.1]
GH2+CBM57+CBM97
  HDF18_02280 [XPY79961.1]
GH3
  HDF18_24450 [XPY79055.1]
  HDF18_12970 (Xyl3A) [XPY82058.1]
  HDF18_24975 [XPY79158.1]
  HDF18_26055 [XPY79367.1]
  HDF18_20970 (BglX) [XPY78382.1]
  HDF18_26070 [XPY79370.1]
  HDF18_14175 [XPY77062.1]
  HDF18_12725 [XPY82010.1]
  HDF18_26075 (BglX) [XPY79371.1]
  HDF18_03150 [XPY80130.1]
  HDF18_12455 [XPY81959.1]
  HDF18_06905 [XPY80862.1]
  HDF18_24865 [XPY79136.1]
  HDF18_15710 [XPY77362.1]
  HDF18_12960 [XPY82056.1]
  HDF18_09030 [XPY81283.1]
  HDF18_07665 [XPY81012.1]
  HDF18_03690 [XPY80232.1]
GH5
  HDF18_09015 [XPY81280.1]
  HDF18_06000 [XPY80686.1]
  HDF18_12745 [XPY82014.1]
  HDF18_24655 [XPY79096.1]
  HDF18_12975 [XPY82059.1]
  HDF18_02675 [XPY80040.1]
  HDF18_11615 [XPY81793.1]
GH5+CBM13
  HDF18_13005 [XPY82065.1]
  HDF18_12770 [XPY82019.1]
GH8
  HDF18_11540 [XPY81779.1]
GH9
  HDF18_05295 [XPY80546.1]
  HDF18_04135 [XPY80318.1]
GH10
  HDF18_14165 [XPY77060.1]
GH12
  HDF18_24515 [XPY79068.1]
GH13
  HDF18_17670 [XPY77743.1]
  HDF18_11080 (PulA) [XPY81688.1]
  HDF18_19415 [XPY78085.1]
  HDF18_25240 [XPY79210.1]
  HDF18_09055 [XPY81288.1]
GH15
  HDF18_04760 [XPY80441.1]
GH16
  HDF18_09545 [XPY81385.1]
  HDF18_03595 [XPY80213.1]
  HDF18_24070 [XPY78981.1]
  HDF18_26320 [XPY79417.1]
  HDF18_21425 [XPY78472.1]
  HDF18_09040 [XPY81285.1]
GH16+CBM92
  HDF18_03600 [XPY80214.1]
GH18
  HDF18_03635 [XPY80221.1]
  HDF18_09560 [XPY81388.1]
GH18+CE4+GT2
  HDF18_15415 [XPY77304.1]
GH19
  HDF18_00525 [XPY79617.1]
GH20
  HDF18_21845 [XPY78555.1]
  HDF18_09460 [XPY81368.1]
  HDF18_10150 [XPY81503.1]
  HDF18_06815 [XPY80844.1]
  HDF18_03695 [XPY80233.1]
  HDF18_09535 [XPY81383.1]
  HDF18_18050 [XPY77816.1]
  HDF18_26530 [XPY79459.1]
GH23
  HDF18_19260 [XPY78054.1]
GH23+CBM50+CBM50
  HDF18_15140 [XPY77251.1]
GH25
  HDF18_09115 [XPY81300.1]
GH26
  HDF18_07660 [XPY81011.1]
GH27
  HDF18_11040 [XPY81680.1]
  HDF18_14085 [XPY77044.1]
  HDF18_07675 [XPY81014.1]
  HDF18_12775 [XPY82020.1]
  HDF18_24890 [XPY79141.1]
GH28
  HDF18_10615 [XPY81596.1]
  HDF18_24500 [XPY79065.1]
  HDF18_26095 [XPY79375.1]
  HDF18_24895 [XPY79142.1]
  HDF18_14015 [XPY77030.1]
  HDF18_13625 [XPY76953.1]
  HDF18_25430 [XPY79247.1]
  HDF18_26195 (fragment) [XPY79395.1]
  HDF18_02440 [XPY79993.1]
GH28+CBM13
  HDF18_21465 [XPY78480.1]
GH29
  HDF18_00580 [XPY79628.1]
  HDF18_19655 [XPY78132.1]
  HDF18_10170 [XPY81507.1]
  HDF18_21460 [XPY78479.1]
  HDF18_13025 [XPY76839.1]
  HDF18_09450 [XPY81366.1]
  HDF18_09540 [XPY81384.1]
  HDF18_09455 [XPY81367.1]
  HDF18_19670 [XPY78134.1]
  HDF18_21420 [XPY78471.1]
  HDF18_25445 [XPY79250.1]
  HDF18_19625 [XPY78126.1]
  HDF18_07705 [XPY81020.1]
  HDF18_11390 [XPY81749.1]
GH29+CBM32
  HDF18_12930 [XPY82050.1]
GH30
  HDF18_09035 [XPY81284.1]
  HDF18_09025 [XPY81282.1]
  HDF18_02515 [XPY80008.1]
  HDF18_01145 [XPY79737.1]
GH30+CBM92
  HDF18_03605 [XPY80215.1]
GH31
  HDF18_09060 [XPY81289.1]
  HDF18_23525 [XPY78879.1]
  HDF18_03675 [XPY80229.1]
  HDF18_13000 [XPY82064.1]
  HDF18_13745 [XPY76977.1]
  HDF18_07685 [XPY81016.1]
  HDF18_07710 [XPY81021.1]
  HDF18_17850 [XPY77779.1]
  HDF18_24735 [XPY79112.1]
  HDF18_25255 [XPY79213.1]
  HDF18_03210 [XPY80137.1]
  HDF18_24415 [XPY79048.1]
GH32
  HDF18_26680 [XPY79489.1]
  HDF18_09825 [XPY81440.1]
  HDF18_20440 [XPY78279.1]
  HDF18_09810 [XPY81437.1]
GH33
  HDF18_26625 [XPY79478.1]
  HDF18_02365 [XPY79978.1]
GH35
  HDF18_13015 [XPY76837.1]
  HDF18_01355 [XPY79779.1]
  HDF18_02525 [XPY80010.1]
  HDF18_11660 [XPY81802.1]
  HDF18_21370 [XPY78461.1]
  HDF18_21890 [XPY78564.1]
GH36
  HDF18_04430 [XPY80376.1]
  HDF18_21540 [XPY78495.1]
  HDF18_22580 [XPY78699.1]
  HDF18_04415 [XPY80373.1]
  HDF18_13365 [XPY76906.1]
  HDF18_05945 [XPY80675.1]
GH37
  HDF18_06320 (TreF) [XPY80750.1]
  HDF18_03590 (TreA) [XPY80212.1]
GH38
  HDF18_13945 [XPY77016.1]
GH39
  HDF18_24480 [XPY79061.1]
  HDF18_24465 [XPY79058.1]
  HDF18_26480 [XPY79449.1]
  HDF18_12950 [XPY82054.1]
GH42
  HDF18_12945 [XPY82053.1]
GH43
  HDF18_21450 [XPY78477.1]
  HDF18_07670 [XPY81013.1]
  HDF18_12740 [XPY82013.1]
  HDF18_13650 [XPY76958.1]
  HDF18_02340 [XPY79973.1]
  HDF18_07365 [XPY80953.1]
  HDF18_12540 [XPY81976.1]
  HDF18_07560 [XPY80991.1]
  HDF18_13740 [XPY76976.1]
GH43+CBM32
  HDF18_09715 [XPY81419.1]
  HDF18_14070 [XPY77041.1]
GH43+CBM6
  HDF18_12780 [XPY82021.1]
GH43+CBM91
  HDF18_12790 [XPY82023.1]
  HDF18_26185 [XPY79393.1]
  HDF18_24470 [XPY79059.1]
  HDF18_01135 [XPY79735.1]
GH43+CBM91+GH35
  HDF18_17855 [XPY77780.1]
GH51
  HDF18_24445 [XPY79054.1]
  HDF18_07570 [XPY80993.1]
  HDF18_21455 [XPY78478.1]
  HDF18_24440 [XPY79053.1]
  HDF18_13750 [XPY76978.1]
  HDF18_07565 [XPY80992.1]
  HDF18_13645 [XPY76957.1]
  HDF18_12785 [XPY82022.1]
  HDF18_02100 [XPY79925.1]
  HDF18_04940 [XPY80477.1]
GH53
  HDF18_00420 [XPY79598.1]
  HDF18_03270 [XPY80149.1]
  HDF18_14735 [XPY77172.1]
  HDF18_03265 [XPY80148.1]
GH65
  HDF18_03680 [XPY80230.1]
  HDF18_19420 [XPY78086.1]
  HDF18_25235 [XPY79209.1]
GH73
  HDF18_18985 [XPY78000.1]
GH73+CBM50
  HDF18_18980 [XPY77999.1]
GH74
  HDF18_07715 [XPY81022.1]
GH76
  HDF18_09920 [XPY81458.1]
  HDF18_05910 [XPY80668.1]
GH76+CBM13
  HDF18_05895 [XPY80665.1]
GH78
  HDF18_02360 [XPY79977.1]
  HDF18_21335 [XPY78454.1]
  HDF18_03700 [XPY80234.1]
  HDF18_21405 [XPY78468.1]
  HDF18_02285 [XPY79962.1]
  HDF18_02395 [XPY79984.1]
GH88
  HDF18_01120 [XPY79732.1]
  HDF18_26260 [XPY79405.1]
  HDF18_26170 [XPY79390.1]
GH89
  HDF18_21535 [XPY78494.1]
  HDF18_19560 [XPY78114.1]
  HDF18_14025 [XPY77032.1]
GH92
  HDF18_03145 [XPY82070.1]
  HDF18_12525 [XPY81973.1]
  HDF18_13890 [XPY77005.1]
  HDF18_26780 [XPY79509.1]
  HDF18_03140 [XPY80129.1]
  HDF18_05905 [XPY80667.1]
  HDF18_13995 [XPY77026.1]
  HDF18_20000 [XPY78197.1]
  HDF18_12475 [XPY81963.1]
  HDF18_03685 [XPY80231.1]
  HDF18_12440 [XPY81956.1]
  HDF18_13940 [XPY77015.1]
  HDF18_09555 [XPY81387.1]
  HDF18_09705 [XPY81417.1]
  HDF18_04005 [XPY80292.1]
  HDF18_13885 [XPY77004.1]
GH95
  HDF18_09605 [XPY81397.1]
  HDF18_13660 [XPY76960.1]
  HDF18_04425 [XPY80375.1]
  HDF18_09720 [XPY81420.1]
  HDF18_02275 [XPY79960.1]
GH97
  HDF18_24460 [XPY79057.1]
  HDF18_00080 [XPY79530.1]
  HDF18_13020 [XPY76838.1]
  HDF18_26100 [XPY79376.1]
GH105
  HDF18_14240 [XPY77075.1]
  HDF18_02420 [XPY79989.1]
GH106
  HDF18_02645 [XPY80034.1]
  HDF18_26790 [XPY79511.1]
  HDF18_21410 [XPY78469.1]
  HDF18_02405 [XPY79986.1]
  HDF18_10620 [XPY81597.1]
GH109
  HDF18_01360 [XPY79780.1]
GH110
  HDF18_09725 [XPY81421.1]
GH115
  HDF18_14160 [XPY77059.1]
GH120
  HDF18_26155 [XPY79387.1]
GH125
  HDF18_14445 [XPY77116.1]
GH127
  HDF18_02410 [XPY79987.1]
  HDF18_10235 [XPY81520.1]
GH130
  HDF18_08965 [XPY81270.1]
  HDF18_24905 [XPY79144.1]
  HDF18_10855 [XPY81643.1]
  HDF18_13880 [XPY77003.1]
GH136
  HDF18_02650 [XPY80035.1]
  HDF18_02960 [XPY80095.1]
GH137
  HDF18_02290 [XPY79963.1]
GH138
  HDF18_02270 [XPY79959.1]
GH139
  HDF18_02415 [XPY79988.1]
  HDF18_12510 [XPY81970.1]
GH140
  HDF18_02335 [XPY79972.1]
GH141
  HDF18_02375 [XPY79980.1]
GH142
  HDF18_02265 [XPY79958.1]
GH143
  HDF18_02345 [XPY79974.1]
GH144
  HDF18_20965 [XPY78381.1]
  HDF18_20960 [XPY78380.1]
GH146
  HDF18_14135 [XPY77054.1]
  HDF18_01125 [XPY79733.1]
GH154
  HDF18_11395 [XPY81750.1]
GH171
  HDF18_08800 [XPY81237.1]
GH172
  HDF18_03655 [XPY80225.1]
GH175
  HDF18_13665 [XPY76961.1]
GH195
  HDF18_12450 [XPY81958.1]
GH195+CBM13
  HDF18_12520 [XPY81972.1]
GH195+CBM92
  HDF18_12610 [XPY81989.1]
GHnc
  HDF18_10425 [XPY81558.1]
  HDF18_12480 [XPY81964.1]
  HDF18_21575 [XPY78502.1]
  HDF18_25160 [XPY79194.1]
  HDF18_01610 [XPY79830.1]
  HDF18_04195 [XPY80330.1]
GHnc+CBM32
  HDF18_26040 [XPY79364.1]
GT1
  HDF18_17785 [XPY77766.1]
  HDF18_25860 [XPY79329.1]
  HDF18_10430 [XPY81559.1]
  HDF18_15350 [XPY77291.1]
GT2
  HDF18_15395 [XPY77300.1]
  HDF18_05495 [XPY80585.1]
  HDF18_22360 [XPY78655.1]
  HDF18_06215 [XPY80729.1]
  HDF18_15445 [XPY77310.1]
  HDF18_03385 [XPY80171.1]
  HDF18_03380 [XPY80170.1]
  HDF18_15745 [XPY77369.1]
  HDF18_01570 [XPY79822.1]
  HDF18_24025 [XPY78972.1]
  HDF18_04335 [XPY80357.1]
  HDF18_04230 [XPY80337.1]
  HDF18_22375 [XPY78658.1]
  HDF18_22310 (XrtY) [XPY78645.1]
  HDF18_14310 [XPY77089.1]
  HDF18_01575 [XPY79823.1]
  HDF18_06765 [XPY80834.1]
  HDF18_14325 [XPY77092.1]
  HDF18_20155 [XPY78223.1]
  HDF18_15740 [XPY77368.1]
  HDF18_22425 [XPY78668.1]
  HDF18_05525 [XPY80591.1]
  HDF18_16465 [XPY77511.1]
  HDF18_05465 [XPY80579.1]
  HDF18_06145 [XPY80715.1]
  HDF18_19390 [XPY78080.1]
  HDF18_01555 [XPY79819.1]
  HDF18_07010 [XPY80883.1]
  HDF18_06510 [XPY80784.1]
  HDF18_05500 [XPY80586.1]
  HDF18_05435 [XPY80574.1]
GT4
  HDF18_20135 [XPY78219.1]
  HDF18_22400 [XPY78663.1]
  HDF18_14250 [XPY77077.1]
  HDF18_05505 [XPY80587.1]
  HDF18_22350 [XPY78653.1]
  HDF18_15750 [XPY77370.1]
  HDF18_14300 [XPY77087.1]
  HDF18_01940 [XPY79893.1]
  HDF18_04240 [XPY80339.1]
  HDF18_10840 [XPY81640.1]
  HDF18_18905 [XPY77985.1]
  HDF18_06200 [XPY80726.1]
  HDF18_04260 [XPY80342.1]
  HDF18_10835 [XPY81639.1]
  HDF18_18695 (BshA) [XPY77943.1]
  HDF18_10885 [XPY81649.1]
  HDF18_06225 [XPY80731.1]
  HDF18_06175 [XPY80721.1]
  HDF18_14305 [XPY77088.1]
  HDF18_15400 [XPY77301.1]
  HDF18_16595 [XPY77536.1]
  HDF18_22315 [XPY78646.1]
  HDF18_22325 [XPY78648.1]
  HDF18_04235 [XPY80338.1]
GT5
  HDF18_16155 (fragment) [XPY77451.1]
  HDF18_18785 [XPY77961.1]
GT9
  HDF18_01765 [XPY79859.1]
  HDF18_06195 [XPY80725.1]
  HDF18_15735 [XPY77367.1]
GT19
  HDF18_22555 (LpxB) [XPY78694.1]
GT20
  HDF18_04755 [XPY80440.1]
GT26
  HDF18_24065 [XPY78980.1]
GT28
  HDF18_14475 (MurG) [XPY77122.1]
GT30
  HDF18_16455 [XPY77509.1]
GT51
  HDF18_03985 [XPY80288.1]
  HDF18_11225 (MtgA) [XPY81716.1]
  HDF18_17485 [XPY77709.1]
  HDF18_01385 (PbpC) [XPY79785.1]
  HDF18_11680 [XPY81806.1]
GT119
  HDF18_14480 [XPY77123.1]
  HDF18_25020 (RodA) [XPY79167.1]
  HDF18_03085 [XPY80118.1]
GT121
  HDF18_14295 [XPY77086.1]
GT130
  HDF18_01565 [XPY79821.1]
GTnc
  HDF18_22330 [XPY78649.1]
  HDF18_22345 [XPY78652.1]
  HDF18_01730 [XPY79852.1]
  HDF18_01560 [XPY79820.1]
  HDF18_05510 [XPY80588.1]
  HDF18_05460 [XPY80578.1]
  HDF18_24060 [XPY78979.1]
  HDF18_24010 [XPY78969.1]
  HDF18_22370 [XPY78657.1]
  HDF18_06150 [XPY80716.1]
  HDF18_06155 [XPY80717.1]
  HDF18_22355 [XPY78654.1]
PL1
  HDF18_02255 [XPY79956.1]
  HDF18_02325 [XPY79970.1]
PL6
  HDF18_26265 (fragment) [XPY79406.1]
PL38
  HDF18_04355 [XPY80361.1]
  HDF18_26225 [XPY79399.1]
PLnc
  HDF18_26255 [XPY79404.1]
CE2
  HDF18_24885 [XPY79140.1]
  HDF18_07480 [XPY80975.1]
CE4
  HDF18_15940 [XPY77408.1]
CE8
  HDF18_02435 [XPY79992.1]
CE9
  HDF18_15855 (NagA) [XPY77391.1]
CE11
  HDF18_19320 [XPY78066.1]
CE12
  HDF18_10610 [XPY81595.1]
CE14
  HDF18_08840 (Bshb1) [XPY81245.1]
CE19
  HDF18_02370 [XPY79979.1]
CE20
  HDF18_16985 [XPY77611.1]
  HDF18_12720 [XPY82083.1]
  HDF18_14205 [XPY77068.1]
  HDF18_02215 [XPY79948.1]
  HDF18_26615 [XPY79476.1]
CBM4+GH10
  HDF18_14140 [XPY77055.1]
CBM13
  HDF18_26205 [XPY82119.1]
  HDF18_13950 [XPY77017.1]
  HDF18_02510 [XPY80007.1]
CBM48+CBM48+CBM48+CBM48
  HDF18_03850 [XPY80262.1]
CBM48+GH13
  HDF18_25260 (GlgB) [XPY79214.1]
  HDF18_25000 [XPY79163.1]
CBM50
  HDF18_07450 [XPY80969.1]
CBMnc+GH78
  HDF18_07245 [XPY80929.1]
  HDF18_13965 [XPY77020.1]